Glycerolipid metabolism in Azospirillum brasilense Sp 7
Subsystem of EMBL GEMs Azospirillum brasilense Sp 7, a genome-scale metabolic model of Azospirillum brasilense Sp 7. It holds 3 reactions and 4 genes.
The model file names no subsystems; reactions are grouped by the subsystem or pathway that their identifiers have in BiGG, VMH, KEGG or MetaCyc, so a group may be only a fragment of its pathway.

- D-Glyceraldehyde + H+ + NADPH => Glycerol + NADP+ in the cytosol. Alcohol dehydrogenase  glycerol  NADP (EC 1.1.1.72), encoded by OH82_RS11975.
- ATP + Dihydroxyacetone => ADP + Dihydroxyacetone phosphate + H+ in the cytosol. Dihydroxyacetone kinase (EC 2.7.1.29), encoded by OH82_RS28280.
- D-Glyceraldehyde + H2O + NAD+ => (R)-Glycerate + 2 H+ + NADH in the cytosol. D-Glyceraldehyde dehydrogenase (EC 1.2.1.3), encoded by OH82_RS17035 or adh.